A KEGG organism pathway
Organism: Loxodonta africana (African savanna elephant) (Eukaryotes > Animals > Mammals > Proboscidea)
Genes are placed on KEGG's reference pathway by orthology. The organism may not use every step.

## Genes
  DPP4 (100662922): dipeptidyl peptidase 4 isoform X1 [K01278; EC 3.4.14.5]
  PRCP (100670746): lysosomal Pro-X carboxypeptidase [K01285; EC 3.4.16.2]
  CPB1 (100658791): carboxypeptidase B [K01291; EC 3.4.17.2]
  CPA2 (100670502): carboxypeptidase A2 [K01298; EC 3.4.17.15]
  100672744: chymotrypsin [K01310; EC 3.4.21.1]
  100659862: cationic trypsin-3-like [K01312; EC 3.4.21.4]
  100660809: LOW QUALITY PROTEIN: cationic trypsin-3-like [K01312; EC 3.4.21.4]
  100661097: trypsin-like [K01312; EC 3.4.21.4]
  100661382: trypsin-like isoform X1 [K01312; EC 3.4.21.4]
  100670373: anionic trypsin-like [K01312; EC 3.4.21.4]
  100668364: pancreatic endopeptidase E [K01345; EC 3.4.21.70]
  MME (100676161): neprilysin [K01389; EC 3.4.24.11]
  MEP1A (100657109): meprin A subunit alpha isoform X1 [K01395; EC 3.4.24.18]
  FXYD2 (111752838): sodium/potassium-transporting ATPase subunit gamma [K01538]
  ATP1A1 (100661428): sodium/potassium-transporting ATPase subunit alpha-1 [K01539; EC 7.2.2.13]
  100667801: sodium/potassium-transporting ATPase subunit alpha-4 [K01539; EC 7.2.2.13]
  ATP1A3 (100668326): LOW QUALITY PROTEIN: sodium/potassium-transporting ATPase subunit alpha-3 [K01539; EC 7.2.2.13]
  ATP1A2 (100674070): sodium/potassium-transporting ATPase subunit alpha-2 [K01539; EC 7.2.2.13]
  ATP1B3 (100655666): sodium/potassium-transporting ATPase subunit beta-3 [K01540]
  ATP1B4 (100660792): protein ATP1B4 isoform X2 [K01540]
  ATP1B2 (100668753): sodium/potassium-transporting ATPase subunit beta-2 [K01540]
  ATP1B1 (100676526): sodium/potassium-transporting ATPase subunit beta-1 [K01540]
  KCNE3 (100667727): potassium voltage-gated channel Isk-related subfamily E member 3 [K04897]
  KCNK5 (100669713): potassium channel subfamily K member 5 [K04916]
  KCNQ1 (100666129): LOW QUALITY PROTEIN: potassium voltage-gated channel subfamily KQT member 1 [K04926]
  KCNN4 (100657419): intermediate conductance calcium-activated potassium channel protein 4 [K04945]
  SLC6A19 (100676875): LOW QUALITY PROTEIN: sodium-dependent neutral amino acid transporter B(0)AT1 [K05334]
  SLC1A1 (100671507): excitatory amino acid transporter 3 [K05612]
  SLC1A5 (100665580): LOW QUALITY PROTEIN: neutral amino acid transporter B(0) [K05616]
  SLC8A1 (100658790): sodium/calcium exchanger 1 isoform X2 [K05849]
  SLC8A2 (100661888): sodium/calcium exchanger 2 [K05849]
  SLC8A3 (100666349): sodium/calcium exchanger 3 [K05849]
  COL1A2 (100668620): collagen alpha-2(I) chain [K06236]
  COL1A1 (100671297): LOW QUALITY PROTEIN: collagen alpha-1(I) chain [K06236]
  COL4A3 (100664111): collagen alpha-3(IV) chain [K06237]
  COL4A4 (100664398): collagen alpha-4(IV) chain [K06237]
  COL4A5 (100667607): collagen alpha-5(IV) chain [K06237]
  COL4A6 (100667893): collagen alpha-6(IV) chain [K06237]
  COL4A1 (100677472): collagen alpha-1(IV) chain [K06237]
  COL4A2 (100677754): LOW QUALITY PROTEIN: collagen alpha-2(IV) chain [K06237]
  COL6A3 (100655197): collagen alpha-3(VI) chain isoform X1 [K06238]
  COL6A2 (100662988): collagen alpha-2(VI) chain [K06238]
  COL6A1 (100663273): collagen alpha-1(VI) chain [K06238]
  100664786: LOW QUALITY PROTEIN: collagen alpha-4(VI) chain-like [K06238]
  COL6A5 (100665075): LOW QUALITY PROTEIN: collagen alpha-5(VI) chain [K06238]
  COL6A6 (100665360): collagen alpha-6(VI) chain [K06238]
  SLC3A2 (100669507): 4F2 cell-surface antigen heavy chain [K06519]
  COL18A1 (100664129): LOW QUALITY PROTEIN: collagen alpha-1(XVIII) chain [K06823]
  COL17A1 (100675845): collagen type XVII alpha [K07603]
  COL9A1 (100668022): collagen alpha-1(IX) chain isoform X1 [K08131]
  COL9A2 (100671962): collagen alpha-2(IX) chain [K08131]
  COL9A3 (100675250): LOW QUALITY PROTEIN: collagen alpha-3(IX) chain [K08131]
  COL12A1 (100663474): collagen type XII alpha [K08132]
  COL14A1 (100660959): collagen type XIV alpha [K08133]
  COL15A1 (100656572): collagen type XV alpha [K08135]
  SLC16A10 (100676666): monocarboxylate transporter 10 [K08187]
  MEP1B (100656666): meprin B [K08606; EC 3.4.24.63]
  CPA3 (100675118): carboxypeptidase A3 [K08780; EC 3.4.17.1]
  CTRL (100663444): chymotrypsin-like protease [K09632; EC 3.4.21.-]
  ACE2 (100663153): angiotensin-converting enzyme 2 [K09708; EC 3.4.17.23]
  SLC9A3 (100676853): sodium\/hydrogen exchanger 3 [K12040]
  SLC7A8 (100668675): large neutral amino acids transporter small subunit 2 isoform X1 [K13781]
  SLC7A7 (100670376): Y+L amino acid transporter 1 [K13867]
  SLC7A9 (100664393): B(0,+)-type amino acid transporter 1 isoform X2 [K13868]
  100665116: b(0,+)-type amino acid transporter 1-like [K13868]
  SLC15A1 (100671367): solute carrier family 15 member 1 [K14206]
  SLC38A2 (100672778): sodium-coupled neutral amino acid transporter 2 isoform X1 [K14207]
  XPNPEP2 (100654893): Xaa-Pro aminopeptidase 2 [K14208; EC 3.4.11.9]
  SLC36A4 (100654524): proton-coupled amino acid transporter 4 isoform X1 [K14209]
  SLC36A3 (100670006): LOW QUALITY PROTEIN: proton-coupled amino acid transporter 3 [K14209]
  SLC36A2 (100670296): proton-coupled amino acid transporter 2 isoform X1 [K14209]
  SLC36A1 (100675149): proton-coupled amino acid transporter 1 isoform X1 [K14209]
  SLC3A1 (100662221): neutral and basic amino acid transport protein rBAT [K14210]
  ELN (104846484): elastin [K14211]
  COL13A1 (104845836): collagen type XIII alpha [K16617]
  COL7A1 (100675093): collagen type VII alpha [K16628]
  COL21A1 (100666411): collagen type XXI alpha [K16629]
  COL22A1 (100665022): collagen type XXII alpha [K16630]
  COL10A1 (100672680): collagen type X alpha [K19479]
  COL2A1 (100675826): LOW QUALITY PROTEIN: collagen alpha-1(II) chain [K19719]
  COL3A1 (100671539): collagen type III alpha [K19720]
  COL5A1 (100657214): collagen type V/XI/XXIV/XXVII, alpha [K19721]
  COL27A1 (100657811): collagen type V/XI/XXIV/XXVII, alpha [K19721]
  COL11A1 (100660671): collagen type V/XI/XXIV/XXVII, alpha [K19721]
  COL24A1 (100666175): collagen type V/XI/XXIV/XXVII, alpha [K19721]
  COL11A2 (100671225): collagen type V/XI/XXIV/XXVII, alpha [K19721]
  COL5A2 (100671255): collagen type V/XI/XXIV/XXVII, alpha [K19721]
  100674492: collagen type V/XI/XXIV/XXVII, alpha [K19721]
  COL5A3 (100675107): collagen type V/XI/XXIV/XXVII, alpha [K19721]
  COL8A2 (100664278): collagen type VIII alpha [K23455]
  COL8A1 (100673032): collagen type VIII alpha [K23455]
  COL28A1 (100664917): collagen type XXVIII alpha [K23619]
  COL16A1 (100656323): collagen type XVI alpha [K24339]
  COL19A1 (100668593): collagen type XIX alpha [K24340]
  COL23A1 (100665657): collagen type XXIII alpha [K24355]
  COL25A1 (100667876): collagen type XXV alpha [K24356]
  COL20A1 (100673536): collagen type XX alpha [K24357]
  COL26A1 (100669777): collagen alpha-1(XXVI) chain [K24358]

The pathway described above: Protein digestion and absorption - Loxodonta africana (African savanna elephant)
KEGG pathway lav04974
Class: Organismal Systems > Digestive system
